Pathway: TGF-beta signaling pathway - Danio rerio (zebrafish)
KEGG pathway dre04350
Organism: Danio rerio (zebrafish) (Eukaryotes > Animals > Fishes > Cypriniformes)
The steps and any description are KEGG's general ones. This genome's genes are matched to them by orthology.
Class: Environmental Information Processing > Signal transduction

The transforming growth factor-beta (TGF-beta) family members, which include TGF-betas, activins and bone morphogenetic proteins (BMPs), are structurally related secreted cytokines found in species ranging from worms and insects to mammals. A wide spectrum of cellular functions such as proliferation, apoptosis, differentiation and migration are regulated by TGF-beta family members. TGF-beta family member binds to the Type II receptor and recruits Type I, whereby Type II receptor phosphorylates and activates Type I. The Type I receptor, in turn, phosphorylates receptor-activated Smads ( R-Smads: Smad1, Smad2, Smad3, Smad5, and Smad8). Once phosphorylated, R-Smads associate with the co-mediator Smad, Smad4, and the heteromeric complex then translocates into the nucleus. In the nucleus, Smad complexes activate specific genes through cooperative interactions with other DNA-binding and coactivator (or co-repressor) proteins.

## Interactions and regulation (reference wiring, genes placed by orthology)
- Key: -> activation, -| inhibition, => induced expression, =| repressed expression, --- binding, -+- dissociation, ..> indirect effect, -/- lost interaction, ... state change.
- bmp16 group (bmp16, admp, bmp2a, bmp2b, bmp4, bmp6, LOC137496783) -> bmpr1ab group (bmpr1ab, bmpr1aa, bmpr1ba, acvr1l)
- bmpr1ab group -> smad1/smad5/smad9 (phosphorylation)
- bmpr1ab group --- bmpr2b group (bmpr2b, bmpr2a, acvr2ab, acvr2aa); the complex of hjv + neo1b/neo1a
- inhbb/100329520 [INHBB]/101887111 [INHBB] -> bmpr1ab group
- the complex of smad10b group (smad10b, smad4a, smad10a, smad4b) + smad1/smad5/smad9 => hamp
- the complex of Fe3+ + tfa -> tfr1a/tfr1b
- tfr1a/tfr1b -> tfr2
- tfr2 --- hjv
- Fe3+ --- tfa
- neo1b/neo1a --- hjv
- rgmd/rgma/rgmb --- bmpr1ab group
- smad1/smad5/smad9 -> smad10b group
- grem2a group (grem2a, grem1b, grem1a, grem2b) -| admp group (bmp16, admp, bmp2a, bmp2b, bmp4, bmp5, bmp6, bmp7a, bmp7b, bmp8a, gdf5, gdf6b, gdf6a, gdf7, amh, LOC137496783)
- admp group -> bmpr2b/bmpr2a
- nbl1 -| admp group
- chrd -| admp group
- bmp2a group (bmp16, admp, bmp2a, bmp2b, bmp4, LOC137496783) -> bmpr1ab group
- nog5 group (nog5, nog3, nog1, nog2) -| admp group
- bambib/bambia -| bmpr1ab group
- the complex of smad10b group + smad1/smad5/smad9 => id1 group (id1, id2a, id2b, id3, id4)
- mapk1/mapk3 -| smad1/smad5/smad9; smad2/smad3b/smad3a
- smad2/smad3b/smad3a -> smad10b group
- tmem53/si:dkey-5i3.5 -| smad1/smad5/smad9
- lemd3 -| smad1/smad5/smad9; smad2/smad3b/smad3a
- thbs1a/thbs1b -| ltbp1
- ltbp1 -| tgfb1a group (tgfb1a, tgfb1b, tgfb2, tgfb5, tgfb3)
- tgfb1a group -> tgfbr2b/tgfbr2l
- tgfbr2b/tgfbr2l -> rhoab group (rhoab, rhoca, rhoaa, rhoac, rhocb, zgc:153713); ppp2r1ba group (ppp2r1ba, ppp2r1bb, ppp2cab, ppp2cb, ppp2caa)
- ppp2r1ba group -> rps6kb1b/rps6kb1a (dephosphorylation)
- rhoab group -> rock1
- dcn -| tgfb1a group
- ifng1 -> smad6a/smad6b/smad7 (indirect effect)
- smad6a/smad6b/smad7 -| smad2/smad3b/smad3a; smad1/smad5/smad9
- smad6a/smad6b/smad7 --- smurf1/smurf2
- smurf1/smurf2 -| the complex of tgfbr2b/tgfbr2l + tgfbr1a/tgfbr1b
- tnfa -> smad6a/smad6b/smad7 (indirect effect)
- bambib/bambia -| tgfbr1a/tgfbr1b
- tgfbr1a/tgfbr1b -> smad2/smad3b/smad3a (phosphorylation)
- zfyve9a/zfyve9b/zfyve16 -+- smad2/smad3b/smad3a
- the complex of smad10b group + smad2/smad3b/smad3a -> the complex of tfdp1b/tfdp1a + e2f5/e2f4 + rbl1
- the complex of tfdp1b/tfdp1a + e2f5/e2f4 + rbl1 =| myca/mycb
- the complex of skp1 + cul1a/cul1b + rbx1 -| smad2/smad3b/smad3a
- skia/skib --- the complex of ncor1 + skila/skilb + hdac1 + sin3ab/sin3aa
- the complex of skia/skib + ncor1 + skila/skilb + hdac1 + sin3ab/sin3aa -| smad10b group
- fmoda/fmodb -| tgfb1a group
- emp3b/emp3a --- tgfbr2b/tgfbr2l
- lrrc32/nrros -> tgfb1a group (binding/association)
- tgif1/tgif2 -| smad2/smad3b/smad3a
- fsta/fstb -| inhbaa group (inhbaa, inhbab, inhbb, 100329520 [INHBB], 101887111 [INHBB])
- inhbaa group -> acvr2ab group (acvr2ab, acvr2aa, acvr2bb, acvr2ba)
- inhbaa group -| tgfb1a group; spaw/ndr1
- spaw/ndr1 -> acvr2ab group
- lft1/lft2 -| tgfb1a group; spaw/ndr1
- bambib/bambia -| acvr1l/acvr1ba/acvr1bb
- acvr1l/acvr1ba/acvr1bb -> smad2/smad3b/smad3a (phosphorylation)
- acvr1ba/acvr1bb/acvr1c -> smad2/smad3b/smad3a (phosphorylation)
- the complex of smad10b group + smad2/smad3b/smad3a => pitx2

## Genes
- grem2a (100002201): gremlin-2 [K23318]
- fsta (100004116): follistatin-A precursor [K04661]
- zfyve9a (100005449): zinc finger FYVE domain-containing protein 9 isoform X2 [K04679]
- grem1b (100005728): gremlin-1 [K23318]
- rhoab (100006041): rho-related GTP-binding protein RhoA-B [K04513]
- nog5 (100007184): noggin 5 precursor [K04658]
- skila (100007653): ski-like protein [K18499]
- lrrc32 (100148867): transforming growth factor beta activator LRRC32 [K26316]
- smad10b (100151181): mothers against decapentaplegic homolog 4 isoform X1 [K04501]
- skilb (100170835): SKI-like proto-oncogene B [K18499]
- bmp16 (100329171): bone morphogenetic protein 16 precursor [K21283]
- 100329520: inhibin beta B chain [K22687]
- rock1 (100329779): rho-associated protein kinase 1 [K04514; EC 2.7.11.39]
- fbn1 (100330961): fibrillin-1 [K06825]
- acvr2ab (100331014): activin receptor type-2A isoform X1 [K04670; EC 2.7.11.30]
- acvr1c (100331105): activin receptor type-1C isoform X1 [K13568; EC 2.7.11.30]
- acvr2bb (100331938): activin receptor type-2B [K13596; EC 2.7.11.30]
- thbs1a (100332237): thrombospondin-1 [K16857]
- neo1b (100332721): neogenin isoform X1 [K06766]
- gdf5 (100334210): growth/differentiation factor 5 isoform X1 [K04664]
- tgif2 (100535338): homeobox protein TGIF2 [K19553]
- zfyve9b (101882992): zinc finger FYVE domain-containing protein 9 isoform X1 [K04679]
- 101887111: inhibin beta B chain [K22687]
- smad6a (116992): mothers against decapentaplegic homolog 6a [K04677]
- LOC137496783 (137496783): bone morphogenetic protein 2 [K21283]
- admp (140619): anti-dorsalizing morphogenic protein precursor [K21283]
- hdac1 (192302): histone deacetylase 1 [K06067; EC 3.5.1.98]
- id3 (246093): DNA-binding protein inhibitor ID-3 [K17694]
- id2a (266599): DNA-binding protein inhibitor ID-2a [K17693]
- neo1a (266983): neogenin 1a isoform 2 precursor [K06766]
- inhbaa (30072): inhibin subunit beta Aa [K04667]
- skia (30101): v-ski avian sarcoma viral oncogene homolog A [K26503]
- skib (30113): v-ski avian sarcoma viral oncogene homolog B [K26503]
- lft1 (30145): lefty1 precursor [K04668]
- lft2 (30146): lefty2 precursor [K04668]
- chrd (30161): chordin precursor [K04657]
- pitx2 (30164): pituitary homeobox 2 [K04686]
- nog3 (30173): noggin-3 precursor [K04658]
- nog1 (30174): noggin-1 precursor [K04658]
- gdf6b (30180): growth/differentiation factor 6-B precursor [K20012]
- acvr1ba (30183): activin A receptor type 1Ba precursor [K13567; EC 2.7.11.30]
- nog2 (30185): noggin-2 precursor [K04658]
- tfa (30255): transferrin-a precursor [K14736]
- inhbb (30275): inhibin beta B chain precursor [K22687]
- acvr2ba (30457): activin receptor type-2B precursor [K13596; EC 2.7.11.30]
- id1 (30493): DNA-binding protein inhibitor ID-1 [K04680]
- bmp7a (30584): bone morphogenetic protein 7a precursor [K16621]
- bmp4 (30612): bone morphogenetic protein 4 precursor [K04662]
- acvr1l (30615): activin receptor type-1 precursor [K04675; EC 2.7.11.30]
- smad1 (30628): mothers against decapentaplegic homolog 1 [K04676]
- bmp2a (30631): bone morphogenetic protein 2 precursor [K21283]
- bmp2b (30632): bone morphogenetic protein 2b precursor [K21283]
- smad2 (30639): mothers against decapentaplegic homolog 2 [K04500]
- smad5 (30641): mothers against decapentaplegic homolog 5 [K16790]
- gdf7 (30642): growth/differentiation factor 6-A [K20013]
- myca (30686): transcriptional regulator Myc-A [K04377]
- tgfbr2b (30739): TGF-beta receptor type-2 precursor [K04388; EC 2.7.11.30]
- bmpr1ba (30742): bone morphogenetic protein receptor type-1B precursor [K13578; EC 2.7.11.30]
- id2b (321364): DNA-binding protein inhibitor ID-2b [K17693]
- smurf1 (321695): E3 ubiquitin-protein ligase SMURF1 [K04678; EC 2.3.2.26]
- tgif1 (321756): homeobox protein TGIF1 [K19383]
- rgmd (321842): RGM domain family, member D precursor [K23096]
- hjv (321932): hemojuvelin precursor [K23100]
- sin3ab (323346): paired amphipathic helix protein Sin3a isoform X2 [K11644]
- cul1a (323883): cullin-1a [K03347]
- sp1 (324109): transcription factor Sp1 isoform X1 [K04684]
- smad7 (326282): mothers against decapentaplegic homolog 7 [K19631]
- smad3b (326283): mothers against decapentaplegic homolog 3b [K23605]
- spaw (338101): southpaw precursor [K04666]
- tgfb1a (359834): transforming growth factor, beta 1a precursor [K13375]
- mapk1 (360144): mitogen-activated protein kinase 1 [K04371; EC 2.7.11.24]
- tgfb2 (369194): transforming growth factor beta-2 proprotein precursor [K13376]
- tgfb3 (369195): transforming growth factor beta-3 proprotein precursor [K13377]
- mycb (393141): transcriptional regulator Myc-B [K04377]
- ncor1 (393246): nuclear receptor corepressor 1 [K04650]
- skp1 (393716): S-phase kinase-associated protein 1 [K03094]
- tfdp1b (393749): transcription factor Dp-1b [K04683]
- ppp2cab (393885): serine/threonine-protein phosphatase 2A catalytic subunit alpha isoform [K04382; EC 3.1.3.16]
- bmp5 (394026): bone morphogenetic protein 5 precursor [K04663]
- rhoca (394125): ras homolog family member Ca [K04513]
- mapk3 (399480): mitogen-activated protein kinase 3 [K04371; EC 2.7.11.24]
- hamp (402837): hepcidin-1 isoform X1 [K23106]
- e2f5 (402908): transcription factor E2F5 isoform 1 [K04682]
- nbl1 (404629): neuroblastoma suppressor of tumorigenicity 1 precursor [K19558]
- grem1a (405778): gremlin-1a precursor [K23318]
- tnfa (405785): tumor necrosis factor a (TNF superfamily, member 2) [K03156]
- ifng1 (405790): interferon gamma 1 precursor [K04687]
- rps6kb1b (406349): ribosomal protein S6 kinase beta-1 [K04688; EC 2.7.11.1]
- rhoaa (406411): rho-related GTP-binding protein RhoA-A [K04513]
- ppp2cb (406582): serine/threonine-protein phosphatase 2A catalytic subunit beta isoform [K04382; EC 3.1.3.16]
- rhoac (406659): rho-related GTP-binding protein RhoA-C [K04513]
- ppp2r1ba (406685): protein phosphatase 2, regulatory subunit A, beta A [K03456]
- e2f4 (406741): transcription factor E2F4 [K04682]
- tfdp1a (406813): transcription factor Dp-1a [K04683]
- cul1b (406816): cullin-1b [K03347]
- rgma (414272): repulsive guidance molecule A [K23096]
- rgmb (414273): repulsive guidance molecule B precursor [K06847]
- bambib (431736): BMP and activin membrane-bound inhibitor homolog (Xenopus laevis) b precursor [K10162]
- rhocb (436718): rho-related GTP-binding protein RhoA-D [K04513]
- tmem53 (436910): transmembrane protein 53 [K28359]
- nrros (445318): transforming growth factor beta activator LRRC33 precursor [K26317]
- smad9 (445564): mothers against decapentaplegic homolog 9 [K16791]
- bmpr1ab (447846): bone morphogenetic protein receptor, type IAb precursor [K04673; EC 2.7.11.30]
- ppp2r1bb (449548): serine/threonine-protein phosphatase 2A 65 kDa regulatory subunit A beta isoform [K03456]
- rbx1 (449846): E3 ubiquitin-protein ligase RBX1 [K03868; EC 2.3.2.32]
- amh (493624): muellerian-inhibiting factor precursor [K04665]
- tfr2 (494476): transferrin receptor protein 2 isoform X1 [K23910]
- tfr1a (494477): transferrin receptor 1a isoform X1 [K06503]
- tfr1b (494478): transferrin receptor 1b isoform X1 [K06503]
- bmp6 (503761): bone morphogenetic protein 6 precursor [K16620]
- grem2b (550399): gremlin-2b precursor [K23318]
- ppp2caa (550585): protein phosphatase 2 catalytic subunit alpha A [K04382; EC 3.1.3.16]
- acvr2aa (553359): activin receptor type-2A precursor [K04670; EC 2.7.11.30]
- inhbab (553816): inhibin subunit beta Ab precursor [K04667]
- bmpr2b (555655): bone morphogenetic protein receptor type-2 precursor [K04671; EC 2.7.11.30]
- adamtsl7 (556634): thrombospondin type-1 domain-containing protein 4 [K23377]
- bmp7b (557567): bone morphogenetic protein 7b precursor [K16621]
- lemd3 (558474): inner nuclear membrane protein Man1 [K19410]
- smad4a (559111): mothers against decapentaplegic homolog 4a [K04501]
- acvr1bb (559222): activin receptor type-1B isoform X2 [K13567; EC 2.7.11.30]
- ep300a (559273): histone acetyltransferase p300 isoform X1 [K04498; EC 2.3.1.48]
- tgfb5 (559723): transforming growth factor beta-2 proprotein [K13376]
- smad10a (560317): uncharacterized protein LOC560317 isoform 1 [K04501]
- tgfbr2l (560446): TGF-beta receptor type-2 [K04388; EC 2.7.11.30]
- tgfbr1a (560578): TGF-beta receptor type-1a precursor [K04674; EC 2.7.11.30]
- emp3b (560722): epithelial membrane protein 3b (MAM blood group) precursor [K26257]
- thbs1b (561901): thrombospondin-1 isoform X1 [K16857]
- bmp8a (561963): bone morphogenetic protein 8A precursor [K16622]
- ltbp1 (562072): latent-transforming growth factor beta-binding protein 1 isoform X1 [K19559]
- rps6kb1a (562242): ribosomal protein S6 kinase beta-1 [K04688; EC 2.7.11.1]
- bmpr2a (562822): bone morphogenetic protein receptor type-2a precursor [K04671; EC 2.7.11.30]
- sin3aa (563090): SIN3 transcription regulator family member Aa [K11644]
- smurf2 (563633): E3 ubiquitin-protein ligase SMURF2 [K04678; EC 2.3.2.26]
- tgfb1b (563884): transforming growth factor beta-1 proprotein [K13375]
- smad6b (564395): mothers against decapentaplegic homolog 6b [K04677]
- si:dkey-5i3.5 (565091): uncharacterized protein LOC565091 [K28359]
- ep300b (565612): histone acetyltransferase p300 isoform X1 [K04498; EC 2.3.1.48]
- gdf6a (566470): growth/differentiation factor 6-A precursor [K20012]
- fstb (566538): follistatin b isoform 1 precursor [K04661]
- crebbpa (566841): CREB-binding protein isoform X1 [K04498; EC 2.3.1.48]
- crebbpb (567111): CREB binding protein b [K04498; EC 2.3.1.48]
- smad3a (58092): mothers against decapentaplegic homolog 3a [K23605]
- bmpr1aa (58145): bone morphogenetic protein receptor, type IAa isoform X1 [K04673; EC 2.7.11.30]
- dcn (64698): decorin precursor [K04660]
- id4 (664761): DNA-binding protein inhibitor ID-4 [K17695]
- zgc:153713 (751630): RhoA_like domain-containing protein [K04513]
- fmoda (791822): fibromodulin a precursor [K08121]
- tgfbr1b (792928): TGF-beta receptor type-1b precursor [K04674; EC 2.7.11.30]
- smad4b (794669): mothers against decapentaplegic homolog 4 [K04501]
- zfyve16 (794689): zinc finger FYVE domain-containing protein 16 isoform X2 [K04679]
- rbl1 (795522): retinoblastoma-like protein 1 [K04681]
- emp3a (796607): epithelial membrane protein 3 [K26257]
- fmodb (797559): fibromodulin [K08121]
- ndr1 (799352): nodal-related 1 precursor [K04666]
- bambia (83496): BMP and activin membrane-bound inhibitor (Xenopus laevis) homolog a precursor [K10162]

## Compounds on the reference map, across all species
Fe3+

## Related pathways
- MAPK signaling pathway; Cell cycle; Ubiquitin mediated proteolysis; Apoptosis

## References
- Shi Y and Massague J. Mechanisms of TGF-beta signaling from cell membrane to the nucleus. Cell 113:685-700 (2003) doi:10.1016/S0092-8674(03)00432-X
- Derynck R and Zhang YE. Smad-dependent and Smad-independent pathways in TGF-beta family signalling. Nature 425:577-84 (2003) doi:10.1038/nature02006
- Massague J. How cells read TGF-beta signals. Nat Rev Mol Cell Biol 1:169-78 (2000) doi:10.1038/35043051
- Siegel PM and Massague J. Cytostatic and apoptotic actions of TGF-beta in homeostasis and cancer. Nat Rev Cancer 3:807-21 (2003) doi:10.1038/nrc1208
- Shimasaki S et al. The bone morphogenetic protein system in mammalian reproduction. Endocr Rev 25:72-101 (2004) doi:10.1210/er.2003-0007
- De Robertis EM et al. The establishment of Spemann's organizer and patterning of the vertebrate embryo. Nat Rev Genet 1:171-81 (2000) doi:10.1038/35042039
- Gumienny TL and Padgett RW. The other side of TGF-beta superfamily signal regulation: thinking outside the cell. Trends Endocrinol Metab 13:295-9 (2002) doi:10.1016/S1043-2760(02)00615-X
- Hamada H et al. Establishment of vertebrate left-right asymmetry. Nat Rev Genet 3:103-13 (2002) doi:10.1038/nrg732
- Chang H et al. Genetic analysis of the mammalian transforming growth factor-beta superfamily. Endocr Rev 23:787-823 (2002) doi:10.1210/er.2002-0003
- Morita K et al. Regulation of body length and male tail ray pattern formation of Caenorhabditis elegans by a member of TGF-beta family. Development 126:1337-47 (1999)
- Krishna S et al. Specificity of TGFbeta signaling is conferred by distinct type I receptors and their associated SMAD proteins in Caenorhabditis elegans. Development 126:251-60 (1999) PMID:9847239
- Chen Y et al. ALK4 functions as a receptor for multiple TGF beta-related ligands to regulate left-right axis determination and mesoderm induction in Xenopus. Dev Biol 268:280-94 (2004) doi:10.1016/j.ydbio.2003.12.035
- Onichtchouk D et al. Silencing of TGF-beta signalling by the pseudoreceptor BAMBI. Nature 401:480-5 (1999) doi:10.1038/46794
- Yan X et al. Human BAMBI cooperates with Smad7 to inhibit transforming growth factor-beta signaling. J Biol Chem 284:30097-104 (2009) doi:10.1074/jbc.M109.049304
- Hildebrand A et al. Interaction of the small interstitial proteoglycans biglycan, decorin and fibromodulin with transforming growth factor beta. Biochem J 302 ( Pt 2):527-34 (1994) PMID:8093006
- Soo C et al. Differential expression of fibromodulin, a transforming growth factor-beta modulator, in fetal skin development and scarless repair. Am J Pathol 157:423-33 (2000) doi:10.1016/s0002-9440(10)64555-5
- Anderson GJ and Frazer DM. Iron metabolism meets signal transduction. Nat Genet 38:503-4 (2006) doi:10.1038/ng0506-503
- Canali S et al. Activin B Induces Noncanonical SMAD1/5/8 Signaling via BMP Type I Receptors in Hepatocytes: Evidence for a Role in Hepcidin Induction by Inflammation in Male Mice. Endocrinology 157:1146-62 (2016) doi:10.1210/en.2015-1747
- Ganz T and Nemeth E. Iron homeostasis in host defence and inflammation. Nat Rev Immunol 15:500-10 (2015) doi:10.1038/nri3863
- Babitt JL et al. Repulsive guidance molecule (RGMa), a DRAGON homologue, is a bone morphogenetic protein co-receptor. J Biol Chem 280:29820-7 (2005) doi:10.1074/jbc.M503511200
- Samad TA et al. DRAGON, a bone morphogenetic protein co-receptor. J Biol Chem 280:14122-9 (2005) doi:10.1074/jbc.M410034200
- Vogt AS et al. On Iron Metabolism and Its Regulation. Int J Mol Sci 22:ijms22094591 (2021) doi:10.3390/ijms22094591
- Ikushima H and Miyazono K. TGFbeta signalling: a complex web in cancer progression. Nat Rev Cancer 10:415-24 (2010) doi:10.1038/nrc2853
- Wu M et al. The roles and regulatory mechanisms of TGF-beta and BMP signaling in bone and cartilage development, homeostasis and disease. Cell Res 34:101-123 (2024) doi:10.1038/s41422-023-00918-9
